Gut microbiome atlas model msp_0594: Phenylpropanoid biosynthesis
Organism: Phascolarctobacterium sp. CAG:266 (metagenomic species pangenome msp_0594)
4 reactions.
The model file names no subsystems; reactions are grouped by the subsystem or pathway that their identifiers have in BiGG, VMH, KEGG or MetaCyc, so a group may be only a fragment of its pathway.

- H+ + 4-Coumarate → CO2 + 4-Vinylphenol in the cytosol. phenylacrylic acid decarboxylase (EC 4.1.1.-), no gene assigned.
- H+ + Caffeate → CO2 + 3,4-Dihydroxystyrene in the cytosol. rxn02415 (EC 4.1.1.-), no gene assigned.
- H2O + beta-D-Glucosyl-2-coumarinate → D-Glucose + 2-Coumarinate in the cytosol. beta-D-Glucosyl-2-coumarinate glucohydrolase (EC 3.2.1.21), no gene assigned.
- S-Adenosyl-L-methionine + 5-Hydroxyferuloyl-CoA ⇌ S-Adenosyl-homocysteine + H+ + Sinapoyl-CoA in the cytosol. S-adenosyl-L-methionine:caffeoyl-CoA 3-O-methyltransferase (EC 2.1.1.104), no gene assigned.